Glutathione biosynthesis in Halopseudomonas laoshanensis

Class: Sulfur metabolism. Proteins placed by automatic annotation (unreviewed entries).

Sub-pathway: glutathione from L-cysteine and L-glutamate
Step 1 of 2: glutamate--cysteine ligase (EC 6.3.2.2). Genes: gshA (DT594_11085, A0A7V7KUP5)
  L-cysteine + L-glutamate + ATP = gamma-L-glutamyl-L-cysteine + ADP + phosphate + H(+) [RHEA:13285]
Step 2 of 2: glutathione synthase (EC 6.3.2.3). Genes: gshB (DT594_11150, A0A7V7GSE9)
  gamma-L-glutamyl-L-cysteine + glycine + ATP = glutathione + ADP + phosphate + H(+) [RHEA:13557]
